Methane metabolism - Polynucleobacter paludilacus
KEGG pathway ppal00680
Organism: Polynucleobacter paludilacus (Prokaryotes > Bacteria > Betaproteobacteria > Polynucleobacter)
Genes are placed on KEGG's reference pathway by orthology. The organism may not use every step.
Class: Metabolism > Energy metabolism

[Serine biosynthesis, glycerate-3P => serine (module M00020, partly present)]
1) 3-Phospho-D-glycerate => 3-Phosphonooxypyruvate. Reaction R01513. No gene is listed for this step.
2) 3-Phosphonooxypyruvate => O-Phospho-L-serine. O-Phospho-L-serine + 2-Oxoglutarate <=> 3-Phosphonooxypyruvate + L-Glutamate (R04173, EC 2.6.1.52). Catalysed by phosphoserine aminotransferase: serC (AOC06_06590).
3) O-Phospho-L-serine => L-Serine. O-Phospho-L-serine + H2O <=> L-Serine + Orthophosphate (R00582, EC 3.1.3.3). Catalysed by phosphoserine phosphatase: serB (AOC06_04635).

[Formaldehyde assimilation, xylulose monophosphate pathway (module M00344, partly present)]
1) Formaldehyde => Glycerone. Reaction R01440. No gene is listed for this step.
2) Glycerone => Glycerone phosphate. Reaction R01011. No gene is listed for this step.
3) Glycerone phosphate <=> D-Fructose 1,6-bisphosphate. D-Fructose 1,6-bisphosphate <=> Glycerone phosphate + D-Glyceraldehyde 3-phosphate (R01068, EC 4.1.2.13). Catalysed by fructose-bisphosphate aldolase, class II: AOC06_07525.
4) D-Fructose 1,6-bisphosphate => D-Fructose 6-phosphate. D-Fructose 1,6-bisphosphate + H2O <=> D-Fructose 6-phosphate + Orthophosphate (R00762, EC 3.1.3.11). Catalysed by fructose-1,6-bisphosphatase I: AOC06_02550.

[Further reactions]
* Glycine => L-Serine. 5,10-Methylenetetrahydrofolate + Glycine + H2O <=> Tetrahydrofolate + L-Serine (R00945, EC 2.1.2.1). Catalysed by glycine hydroxymethyltransferase: AOC06_01455.
* D-Glycerate => 2-Phospho-D-glycerate. D-Glycerate + ATP <=> 2-Phospho-D-glycerate + ADP (R08572, EC 2.7.1.165). Catalysed by glycerate 2-kinase: AOC06_07820.
* 2-Phospho-D-glycerate <=> Phosphoenolpyruvate. 2-Phospho-D-glycerate <=> Phosphoenolpyruvate + H2O (R00658, EC 4.2.1.11). Catalysed by enolase 1/2/3: eno (AOC06_04545).
* Oxaloacetate => (S)-Malate. (S)-Malate + NAD+ <=> Oxaloacetate + NADH + H+ (R00342, EC 1.1.1.37). Catalysed by malate dehydrogenase: AOC06_04205.
* Acetate <=> Acetyl-CoA. ATP + Acetate + CoA <=> AMP + Diphosphate + Acetyl-CoA (R00235, EC 6.2.1.1). Catalysed by acetyl-CoA synthetase: acs (AOC06_05815).
* (2R)-3-Sulfolactate => 3-Sulfopyruvate. (2R)-3-Sulfolactate + NAD+ <=> 3-Sulfopyruvate + NADH + H+ (R07136, EC 1.1.1.37). Catalysed by malate dehydrogenase: AOC06_04205.
* L-Serine => 5,10-Methylenetetrahydromethanopterin. L-Serine + 5,6,7,8-Tetrahydromethanopterin <=> 5,10-Methylenetetrahydromethanopterin + Glycine + H2O (R09099, EC 2.1.2.1). Catalysed by glycine hydroxymethyltransferase: AOC06_01455.
* 2-Phospho-D-glycerate <=> 3-Phospho-D-glycerate (R01518, EC 5.4.2.11). Catalysed by 2,3-bisphosphoglycerate-dependent phosphoglycerate mutase: gpmA (AOC06_08120).
* Formate => CO2. Formate + NAD+ <=> H+ + CO2 + NADH (R00519, EC 1.17.1.9). Catalysed by formate dehydrogenase major subunit: fdhF (AOC06_05750); formate dehydrogenase beta subunit: AOC06_05755.
* Pyruvate => Phosphoenolpyruvate. ATP + Pyruvate + H2O <=> AMP + Phosphoenolpyruvate + Orthophosphate (R00199, EC 2.7.9.2). Catalysed by pyruvate, water dikinase: ppsA (AOC06_03070).
